# Phosphotransferase system (PTS) - Dyadobacter pollutisoli
KEGG pathway dpf02060
Organism: Dyadobacter pollutisoli (Prokaryotes > Bacteria > Bacteroidota > Dyadobacter)
Derived from the reference map by orthology, which does not show that the pathway is active here.
Class: Environmental Information Processing > Membrane transport

The phosphoenolpyruvate (PEP)-dependent phosphotransferase system (PTS) is a major mechanism used by bacteria for uptake of carbohydrates, particularly hexoses, hexitols, and disaccharides, where the source of energy is from PEP. The PTS consists of two general components, enzyme I (EI) and histidine phosphocarrier protein (HPr), and of membrane-bound sugar specific permeases (enzymes II). Each enzyme II (EII) complex consists of one or two hydrophobic integral membrane domains (domains C and D) and two hydrophilic domains (domains A and B). EII complexes may exist as distinct proteins or as a single multidomain protein. The PTS catalyzes the uptake of carbohydrates and their conversion into their respective phosphoesters during transport. There are four successive phosphoryl transfers in the PTS. Initial autophosphorylation of EI, using PEP as a substrate, is followed by transfer of the phosphoryl group from EI to HPr. EIIA catalyzes the self-phosphoryl transfer from HPr after which the phosphoryl group is transferred to histidine or cysteine residues of EIIB. The sugar is transported through the membrane-bound EIIC and is phosphorylated by the appropriate sugar-specific EIIB.

## Interactions and regulation (reference wiring, genes placed by orthology)
* ptsP activates ON006_01525 [ptsH] by phosphorylation.
* ON006_01525 [ptsH] activates the complex of ON006_01540 [gfrD] + ON006_01545 [gfrB] + ON006_01550 [gfrA] by phosphorylation.
* The complex of ON006_01540 [gfrD] + ON006_01545 [gfrB] + ON006_01550 [gfrA] is linked to Fructoselysine 6-phosphate/Glucoselysine-6-phosphate (relation type not given).
* Fructoselysine/Glucoselysine is linked to the complex of ON006_01540 [gfrD] + ON006_01545 [gfrB] + ON006_01550 [gfrA] (relation type not given).

## Genes
* ptsP (ON006_01535): phosphoenolpyruvate--protein phosphotransferase [K08483; EC 2.7.3.9]
* ON006_01525: HPr family phosphocarrier protein [K02784]
* ON006_01550: hypothetical protein [K19506; EC 2.7.1.-]
* ON006_01545: PTS sugar transporter subunit IIB [K19507; EC 2.7.1.-]
* ON006_01540: PTS system mannose/fructose/sorbose family transporter subunit IID [K19509]
